L-leucine biosynthesis in Aeromonas diversa CDC 2478-85

Class: Amino-acid biosynthesis. Proteins placed by automatic annotation (unreviewed entries).

Sub-pathway: L-leucine from 3-methyl-2-oxobutanoate
Step 1 of 4: 2-isopropylmalate synthase (EC 2.3.3.13). Genes: leuA (G114_07129, N9U2K6)
  3-methyl-2-oxobutanoate + acetyl-CoA + H2O = (2S)-2-isopropylmalate + CoA + H(+) [RHEA:21524]
Step 2 of 4: 3-isopropylmalate dehydratase (EC 4.2.1.33). Genes: leuD (G114_07114, N9VBC8), leuC (G114_07119, N9VLR6)
  (2R,3S)-3-isopropylmalate = (2S)-2-isopropylmalate [RHEA:32287]
Step 3 of 4: 3-isopropylmalate dehydrogenase (EC 1.1.1.85). Genes: leuB (G114_07124, N9U2F5)
  (2R,3S)-3-isopropylmalate + NAD(+) = 4-methyl-2-oxopentanoate + CO2 + NADH [RHEA:32271]
Step 4 of 4: branched-chain-amino-acid transaminase (EC 2.6.1.42). Genes: ilvE (G114_07785, N9VAZ2)
  L-leucine + 2-oxoglutarate = 4-methyl-2-oxopentanoate + L-glutamate [RHEA:18321]
  L-valine + 2-oxoglutarate = 3-methyl-2-oxobutanoate + L-glutamate [RHEA:24813]
  L-isoleucine + 2-oxoglutarate = (S)-3-methyl-2-oxopentanoate + L-glutamate [RHEA:24801]
